Betaine biosynthesis via choline pathway in Aspergillus sergii

Class: Amine and polyamine biosynthesis. Proteins placed by automatic annotation (unreviewed entries).

Sub-pathway: betaine aldehyde from choline (monooxygenase route)
Step 1 of 1: choline monooxygenase (EC 1.14.15.7). Genes: BDV39DRAFT_209909 (A0A5N6WP36), BDV39DRAFT_217453 (A0A5N6WT66), BDV39DRAFT_181803 (A0A5N6WW60), BDV39DRAFT_215629 (A0A5N6X0D8), BDV39DRAFT_213308 (A0A5N6XA93), BDV39DRAFT_212400 (A0A5N6XCH0), BDV39DRAFT_215744 (A0A5N6XM68)
  choline + 2 reduced [2Fe-2S]-[ferredoxin] + O2 + 2 H(+) = betaine aldehyde hydrate + 2 oxidized [2Fe-2S]-[ferredoxin] + H2O [RHEA:17769]
